Organism: Petunia axillaris
Source: MapMan bin assignment (PLAZA 5.0)

Genes assigned to this bin (2):
- Peaxi162Scf00129g01334
- Peaxi162Scf01421g00012

MapMan bin: RNA processing > organelle machinery > ribonuclease activities > polynucleotide phosphorylase (PNP)
Identifier: 16.11.1.1
Parent bin: RNA processing > organelle machinery > ribonuclease activities
